Solute transport > carrier-mediated transport > MFS superfamily > phosphate transporter (PHT4)
Salvia bowleyana, MapMan bin assignment (PLAZA 5.0)

Identifier: 24.2.2.7
Parent bin: Solute transport > carrier-mediated transport > MFS superfamily

Genes assigned to this bin (9):
- SalBow1G2698
- SalBow2G0651
- SalBow3G0347
- SalBow5G1365
- SalBow5G2686
- SalBow5G2814
- SalBow5G4258
- SalBow5G5438
- SalBow6G1210
